# OPUNC03G08640 targets

Organism: Oryza punctata
Source: PlantRegMap
Method: promoter scan with the factor's binding motif, no further support

Genes with the motif in their promoter (201):
EPlOPUG00000001164 EPlOPUG00000001578 EPlOPUG00000001658 EPlOPUG00000002145 EPlOPUG00000002911 EPlOPUG00000002912 EPlOPUG00000002954 EPlOPUG00000004357 EPlOPUG00000004389 EPlOPUG00000004782 EPlOPUG00000005046 EPlOPUG00000005047 EPlOPUG00000005098 OPUNC01G01520 OPUNC01G01530 OPUNC01G03150 OPUNC01G03930 OPUNC01G03940 OPUNC01G15700 OPUNC01G21250 OPUNC01G23090 OPUNC01G24530 OPUNC01G26110 OPUNC01G31070 OPUNC01G32140
OPUNC01G33910 OPUNC01G37400 OPUNC01G38350 OPUNC01G38380 OPUNC01G40780 OPUNC01G42900 OPUNC01G43500 OPUNC01G44250 OPUNC02G00740 OPUNC02G02160 OPUNC02G02700 OPUNC02G03910 OPUNC02G04630 OPUNC02G09440 OPUNC02G11330 OPUNC02G12920 OPUNC02G13940 OPUNC02G14380 OPUNC02G16350 OPUNC02G20210 OPUNC02G24180 OPUNC02G28450 OPUNC02G28460 OPUNC02G31180 OPUNC02G33400
OPUNC02G33820 OPUNC02G33980 OPUNC02G35460 OPUNC03G07710 OPUNC03G08650 OPUNC03G09530 OPUNC03G10870 OPUNC03G11170 OPUNC03G11870 OPUNC03G13870 OPUNC03G14900 OPUNC03G15870 OPUNC03G17760 OPUNC03G21530 OPUNC03G22110 OPUNC03G25250 OPUNC03G26750 OPUNC03G29390 OPUNC03G29430 OPUNC03G32100 OPUNC03G33940 OPUNC03G34540 OPUNC03G35570 OPUNC04G03010 OPUNC04G03160
OPUNC04G04560 OPUNC04G05950 OPUNC04G07550 OPUNC04G08830 OPUNC04G10730 OPUNC04G11520 OPUNC04G14040 OPUNC04G14900 OPUNC04G16530 OPUNC04G18750 OPUNC04G19410 OPUNC04G20820 OPUNC04G21720 OPUNC04G22700 OPUNC04G24180 OPUNC04G27060 OPUNC04G27070 OPUNC05G01230 OPUNC05G02390 OPUNC05G03210 OPUNC05G07330 OPUNC05G07560 OPUNC05G07630 OPUNC05G10180 OPUNC05G12760
OPUNC05G14790 OPUNC05G15840 OPUNC05G16450 OPUNC05G17300 OPUNC05G18180 OPUNC05G21030 OPUNC05G21840 OPUNC05G21850 OPUNC05G24740 OPUNC05G25230 OPUNC06G01590 OPUNC06G02650 OPUNC06G07470 OPUNC06G07530 OPUNC06G08150 OPUNC06G08440 OPUNC06G09150 OPUNC06G10930 OPUNC06G11590 OPUNC06G12920 OPUNC06G14130 OPUNC06G15390 OPUNC06G15400 OPUNC06G15670 OPUNC06G18750
OPUNC06G21600 OPUNC06G22070 OPUNC07G00540 OPUNC07G02900 OPUNC07G04980 OPUNC07G06820 OPUNC07G09690 OPUNC07G10010 OPUNC07G11020 OPUNC07G12160 OPUNC07G13160 OPUNC07G13170 OPUNC07G14300 OPUNC07G15730 OPUNC07G15780 OPUNC07G21320 OPUNC07G24050 OPUNC07G25100 OPUNC08G00650 OPUNC08G01060 OPUNC08G04240 OPUNC08G05720 OPUNC08G09670 OPUNC08G13920 OPUNC08G13930
OPUNC08G16280 OPUNC08G17770 OPUNC08G18660 OPUNC08G21940 OPUNC09G00370 OPUNC09G01180 OPUNC09G02660 OPUNC09G02750 OPUNC09G03980 OPUNC09G06420 OPUNC09G09270 OPUNC09G09530 OPUNC09G09870 OPUNC09G10970 OPUNC09G13210 OPUNC09G17020 OPUNC09G18160 OPUNC10G02600 OPUNC10G02710 OPUNC10G02980 OPUNC10G04810 OPUNC10G04820 OPUNC10G06290 OPUNC10G08150 OPUNC10G08170
OPUNC10G12420 OPUNC10G12920 OPUNC10G12950 OPUNC10G15080 OPUNC10G15820 OPUNC10G16220 OPUNC10G17110 OPUNC11G00570 OPUNC11G02660 OPUNC11G03000 OPUNC11G03050 OPUNC11G04460 OPUNC11G05040 OPUNC11G09220 OPUNC11G16370 OPUNC11G17000 OPUNC11G18040 OPUNC11G18060 OPUNC11G18770 OPUNC12G02380 OPUNC12G04880 OPUNC12G07900 OPUNC12G10120 OPUNC12G12570 OPUNC12G14690
OPUNC12G17930
